Heme biosynthesis in Thermosynechococcus vestitus BP-1

Genome GCF_000011345.1 (Cyanobacteriota); 11 of 14 orthologous groups present.

- GlnS, Glutamyl-tRNA synthetase (COG0008; EC 6.1.1.17): TLL_RS02585 (WP_011056357.1, 485 aa)
- HemA, Glutamyl-tRNA reductase (COG0373; EC 1.2.1.70): TLL_RS08820 (WP_011057575.1, 426 aa)
- HemL, Glutamate-1-semialdehyde aminotransferase (COG0001; EC 5.4.3.8): TLL_RS02450 (WP_231833851.1, 411 aa)
- HemB, Delta-aminolevulinic acid dehydratase (porphobilinogen synthase) (COG0113; EC 4.2.1.24): TLL_RS02170 (WP_011056277.1, 328 aa)
- HemC, Porphobilinogen deaminase (COG0181; EC 2.5.1.61): TLL_RS08360 (WP_011057483.1, 320 aa)
- HemD, Uroporphyrinogen-III synthase (COG1587; EC 4.2.1.75): TLL_RS10930 (WP_164920993.1, 506 aa)
- HemE, Uroporphyrinogen-III decarboxylase (COG0407; EC 4.1.1.37): TLL_RS03765 (WP_011056588.1, 343 aa)
- HemF, Coproporphyrinogen III oxidase, oxygen-dependent (COG0408; EC 1.3.3.3): TLL_RS03490 (WP_164920736.1, 338 aa)
- HemN, Coproporphyrinogen III oxidase, SAM-dependent (COG0635; EC 1.3.98.3): TLL_RS06035 (WP_231833844.1, 439 aa), TLL_RS08740 (WP_011057557.1, 460 aa)
- HemY, Protoporphyrinogen IX oxidase (COG1232; EC 1.3.3.4): TLL_RS01920 (WP_011056229.1, 467 aa)
- HemH, Protoheme ferro-lyase (ferrochelatase) (COG0276; EC 4.99.1.1): TLL_RS11225 (WP_164920998.1, 388 aa)
Not found in this genome: FldA (COG0716), HemJ (COG1981), CysG2 (COG1648)
